Pentose phosphate pathway in Marnyiella aurantia CX-624

Genome GCF_014041915.1 (Bacteroidota); 3 of 8 orthologous groups present.

- Rpe, Ribulose-5-phosphate 3-epimerase (COG0036; EC 5.1.3.1): H1R16_RS01630 (WP_181885975.1, 216 aa)
- RpiB, Ribose 5-phosphate isomerase B (COG0698; EC 5.3.1.6): H1R16_RS07515 (WP_181887190.1, 143 aa)
- TalB, Transaldolase (COG0176; EC 2.2.1.2): H1R16_RS00615 (WP_181886163.1, 217 aa)
Not found in this genome: Zwf (COG0364), Pgl (COG0363), Gnd (COG0362), RpiA (COG0120), TktA (COG0021)
